TOP2A: predicted functional interactions
Reactome functional interaction network. Organism: Homo sapiens.

TOP2A has a predicted functional interaction (classifier score) with ACTL6A (0.91), AKAP8L (0.89), ANLN (0.94), ARID1A (0.91), ASF1B (0.94), ATAD5 (0.93), BARD1 (0.91), BAZ1B (0.89), BIRC5 (0.89), BLM (0.96), BRCA1 (0.97), BRCA2 (0.93), BRIP1 (0.92), BUB1 (0.94), CBX3 (0.91), CDC5L (0.89), CDC6 (0.88), CDC73 (0.88), CDCA2 (0.97), CDK1 (0.97), CDK2 (0.90), CENPE (0.98), CENPF (0.98), CENPI (0.97), CENPK (0.95), CENPL (0.89), CENPN (0.91), CENPU (0.88), CHD3 (0.92), CHD4 (0.92), CHEK1 (0.96), CKAP2 (0.93), CLSPN (0.91), CSNK2A1 (0.96), CSNK2A2 (0.96), DDX21 (0.92), DEK (0.88), DFFB (0.89), DHX9 (0.95), DLGAP5 (0.93), DNA2 (0.92), DSN1 (0.89), DTL (0.97), E2F7 (0.91), ECT2 (0.98), EME1 (0.92), ESCO2 (0.96), ESPL1 (0.91), EXO1 (0.97), EZH2 (0.96), FANCB (0.89), FANCD2 (0.97), FANCI (0.95), FBXO5 (0.96), FEN1 (0.95), FOXA1 (0.89), FOXD3 (0.89), FOXM1 (0.98), H2AC4 (0.89), H2AZ1 (0.95), H3-4 (0.93), H3C1 (0.90), H4C1 (0.93), HASPIN (0.91), HDAC1 (0.88), HDAC2 (0.91), HJURP (0.90), HMGA2 (0.92), HMGB1 (0.91), HMGB2 (0.93), HMGN5 (0.89), HNRNPU (0.89), HSF1 (0.90), HSPA8 (0.90), INCENP (0.89), KIF2C (0.95), KNL1 (0.91), KNSTRN (0.93), KPNA2 (0.94), MACROH2A1 (0.90), MACROH2A2 (0.89), MAPK1 (0.91), MCM10 (0.96), MELK (0.95), MKI67 (0.89), MSH2 (0.95), MTA1 (0.88), MTA2 (0.88), NCAPD2 (0.97), NCAPD3 (0.89), NCAPG (0.89), NCAPG2 (0.97), NCAPH (0.97), NDC80 (0.97), NDN (0.89), NEIL3 (0.97), NEK2 (0.98), NPM1 (0.91), NR4A1 (0.91), NUF2 (0.95), NUMA1 (0.88), OIP5 (0.89), PARP1 (0.95), PARPBP (0.93), PBRM1 (0.96), PCBP1 (0.88), PCNA (0.96), POLE (0.92), POLE2 (0.90), POLQ (0.93), PRKCB (0.92), PRKCD (0.89), PRKCG (0.92), PRKDC (0.90), PRPF19 (0.88), PRRC2C (0.88), PTTG1 (0.90), RAD18 (0.92), RAD21 (0.89), RAD51 (0.96), RAD51AP1 (0.98), RAD54L (0.96), RBBP4 (0.89), RBBP5 (0.88), RBL1 (0.91), RBMX (0.94), RPA1 (0.94), RPA2 (0.88), RPA3 (0.92), RPS3 (0.93), RPS6 (0.88), RUVBL2 (0.88), SF3B1 (0.89), SGO1 (0.97), SGO2 (0.96), SKA1 (0.95), SKA3 (0.96), SMARCA4 (0.96), SMARCB1 (0.97), SMARCC1 (0.90), SMARCD1 (0.91), SMC1A (0.88), SMC2 (0.92), SMC4 (0.90), SPAG5 (0.97), SPC25 (0.96), SSRP1 (0.96), TICRR (0.93), TIMELESS (0.96), TOP1 (0.98).
TOP2A has a predicted functional interaction (classifier score) with TOP2B (0.96), TOPBP1 (0.90), TRIM28 (0.91), TTK (0.94), UBE2T (0.95), UHRF1 (0.98), VDAC1 (0.89), VRK1 (0.93), WDR76 (0.92), XRCC2 (0.93), XRCC5 (0.94), XRCC6 (0.93).